Organism: Paracoccus alkanivorans. Proteins placed by automatic annotation (unreviewed entries).

Sub-pathway: S-adenosyl-L-methionine from L-methionine
Step 1 of 1: methionine adenosyltransferase (EC 2.5.1.6). Genes: metK (C9E81_02630, A0A3M0MJA7)
  L-methionine + ATP + H2O = S-adenosyl-L-methionine + phosphate + diphosphate [RHEA:21080]

Pathway: S-adenosyl-L-methionine biosynthesis (amino-acid biosynthesis) in Paracoccus alkanivorans.
